Organism: Ciona intestinalis. Proteins placed by automatic annotation (unreviewed entries).

Sub-pathway: AMP from IMP
Step 1 of 2: adenylosuccinate synthase (EC 6.3.4.4). Genes: ENSCING00000008895.3 (F6QF37)
  IMP + L-aspartate + GTP = N(6)-(1,2-dicarboxyethyl)-AMP + GDP + phosphate + 2 H(+) [RHEA:15753]
Step 2 of 2: adenylosuccinate lyase (EC 4.3.2.2). Genes: ENSCING00000000418.3 (F7BL51)
  N(6)-(1,2-dicarboxyethyl)-AMP = fumarate + AMP [RHEA:16853]
  (2S)-2-[5-amino-1-(5-phospho-beta-D-ribosyl)imidazole-4-carboxamido]succinate = 5-amino-1-(5-phospho-beta-D-ribosyl)imidazole-4-carboxamide + fumarate [RHEA:23920]

Pathway: AMP biosynthesis via de novo pathway (purine metabolism) in Ciona intestinalis.
